RNA biosynthesis > RNA polymerase III-dependent transcription > TFIIIe transcription factor complex > component NRPC16/RPC34
Beta vulgaris subsp. vulgaris, MapMan bin assignment (MapMan store resource 534)

Identifier: 15.4.5.2
Parent bin: RNA biosynthesis > RNA polymerase III-dependent transcription > TFIIIe transcription factor complex

Genes assigned to this bin (1):
- bv5_121860_gcai
